One subsystem of AGORA2 Haemophilus aegyptius ATCC 11116, a genome-scale metabolic model of Haemophilus aegyptius ATCC 11116, version 2.01: 4 reactions and 6 genes.
Reactions are grouped by the subsystem they have in other AGORA2 strains.

reaction | equation | compartment | EC | gene rule | PMID
Acetoacetyl Coenzyme A:Acetate Coa-Transferase | Acetoacetate + ATP + CoA => Acetoacetyl-CoA + AMP + Diphosphate | cytoplasm | 6.2.1.16 | unknown gene and (HMPREF9095_RS04885 or HMPREF9095_RS08870) | -
2-Oxobutanoate formate lyase | 2-Oxobutanoate + CoA => Formate + Propanoyl-CoA | cytoplasm | 2.3.1.54 | HMPREF9095_RS01990 or HMPREF9095_RS04965 | -
Phosphate acetyltransferase | phosphate + Propanoyl-CoA => CoA + Propanoyl phosphate | cytoplasm | 2.3.1.8 | HMPREF9095_RS00870 | -
Propionate kinase | ADP + Propanoyl phosphate <=> ATP + Propionate | cytoplasm | 2.7.2.1 | HMPREF9095_RS00875 | -

Subsystem: Propanoate metabolism